A KEGG organism pathway
Organism: Parasedimentitalea psychrophila (Prokaryotes > Bacteria > Alphaproteobacteria > Parasedimentitalea)
The steps and any description are KEGG's general ones. This genome's genes are matched to them by orthology.

Reaction sequence 1 (genes listed for only part of it)
Step 1: Palmitoyl-CoA => trans-Hexadec-2-enoyl-CoA. Palmitoyl-CoA + FAD <=> trans-Hexadec-2-enoyl-CoA + FADH2 (R01279, EC 1.3.8.7, 1.3.8.8). Catalysed by acyl-CoA dehydrogenase: QPJ95_19875, QPJ95_22115, QPJ95_22190, QPJ95_12420; long-chain-acyl-CoA dehydrogenase: QPJ95_23110.
Step 2: trans-Hexadec-2-enoyl-CoA <=> (S)-3-Hydroxyhexadecanoyl-CoA. (S)-3-Hydroxyhexadecanoyl-CoA <=> trans-Hexadec-2-enoyl-CoA + H2O (R04738, EC 4.2.1.17). Catalysed by 3-hydroxyacyl-CoA dehydrogenase / enoyl-CoA hydratase / 3-hydroxybutyryl-CoA epimerase: QPJ95_23130.
Step 3: (S)-3-Hydroxyhexadecanoyl-CoA <=> 3-Oxopalmitoyl-CoA. (S)-3-Hydroxyhexadecanoyl-CoA + NAD+ <=> 3-Oxopalmitoyl-CoA + NADH + H+ (R04737, EC 1.1.1.35). Catalysed by 3-hydroxyacyl-CoA dehydrogenase / enoyl-CoA hydratase / 3-hydroxybutyryl-CoA epimerase: QPJ95_23130; 3-hydroxyacyl-CoA dehydrogenase: QPJ95_04475.
Step 4: 3-Oxopalmitoyl-CoA <=> Tetradecanoyl-CoA + Acetyl-CoA. Reaction R03991. No gene is listed for this step.
Step 5: Tetradecanoyl-CoA => trans-Tetradec-2-enoyl-CoA. Tetradecanoyl-CoA + FAD <=> trans-Tetradec-2-enoyl-CoA + FADH2 (R03990, EC 1.3.8.7, 1.3.8.8). Catalysed by acyl-CoA dehydrogenase: QPJ95_19875, QPJ95_22115, QPJ95_22190, QPJ95_12420; long-chain-acyl-CoA dehydrogenase: QPJ95_23110.
Step 6: trans-Tetradec-2-enoyl-CoA <=> (S)-3-Hydroxytetradecanoyl-CoA. (S)-3-Hydroxytetradecanoyl-CoA <=> trans-Tetradec-2-enoyl-CoA + H2O (R04740, EC 4.2.1.17). Catalysed by 3-hydroxyacyl-CoA dehydrogenase / enoyl-CoA hydratase / 3-hydroxybutyryl-CoA epimerase: QPJ95_23130.
Step 7: (S)-3-Hydroxytetradecanoyl-CoA <=> 3-Oxotetradecanoyl-CoA. (S)-3-Hydroxytetradecanoyl-CoA + NAD+ <=> 3-Oxotetradecanoyl-CoA + NADH (R04739, EC 1.1.1.35). Catalysed by 3-hydroxyacyl-CoA dehydrogenase / enoyl-CoA hydratase / 3-hydroxybutyryl-CoA epimerase: QPJ95_23130; 3-hydroxyacyl-CoA dehydrogenase: QPJ95_04475.
Step 8: 3-Oxotetradecanoyl-CoA <=> Lauroyl-CoA + Acetyl-CoA. Reaction R03858. No gene is listed for this step.
Step 9: Lauroyl-CoA => 2-trans-Dodecenoyl-CoA. Lauroyl-CoA + FAD <=> 2-trans-Dodecenoyl-CoA + FADH2 (R03857, EC 1.3.8.7, 1.3.8.8). Catalysed by acyl-CoA dehydrogenase: QPJ95_19875, QPJ95_22115, QPJ95_22190, QPJ95_12420; long-chain-acyl-CoA dehydrogenase: QPJ95_23110.
Step 10: 2-trans-Dodecenoyl-CoA <=> (S)-3-Hydroxydodecanoyl-CoA. (S)-3-Hydroxydodecanoyl-CoA <=> 2-trans-Dodecenoyl-CoA + H2O (R04170, EC 4.2.1.17). Catalysed by 3-hydroxyacyl-CoA dehydrogenase / enoyl-CoA hydratase / 3-hydroxybutyryl-CoA epimerase: QPJ95_23130.
Step 11: (S)-3-Hydroxydodecanoyl-CoA <=> 3-Oxododecanoyl-CoA. (S)-3-Hydroxydodecanoyl-CoA + NAD+ <=> 3-Oxododecanoyl-CoA + NADH + H+ (R04741, EC 1.1.1.35). Catalysed by 3-hydroxyacyl-CoA dehydrogenase / enoyl-CoA hydratase / 3-hydroxybutyryl-CoA epimerase: QPJ95_23130; 3-hydroxyacyl-CoA dehydrogenase: QPJ95_04475.
Step 12: 3-Oxododecanoyl-CoA <=> Decanoyl-CoA + Acetyl-CoA. Reaction R04742. No gene is listed for this step.
Step 13: Decanoyl-CoA => trans-Dec-2-enoyl-CoA. Decanoyl-CoA + FAD <=> trans-Dec-2-enoyl-CoA + FADH2 (R04754, EC 1.3.8.7, 1.3.8.8). Catalysed by acyl-CoA dehydrogenase: QPJ95_19875, QPJ95_22115, QPJ95_22190, QPJ95_12420; long-chain-acyl-CoA dehydrogenase: QPJ95_23110.
Step 14: trans-Dec-2-enoyl-CoA <=> (S)-Hydroxydecanoyl-CoA. (S)-Hydroxydecanoyl-CoA <=> trans-Dec-2-enoyl-CoA + H2O (R04744, EC 4.2.1.17). Catalysed by 3-hydroxyacyl-CoA dehydrogenase / enoyl-CoA hydratase / 3-hydroxybutyryl-CoA epimerase: QPJ95_23130.
Step 15: (S)-Hydroxydecanoyl-CoA <=> 3-Oxodecanoyl-CoA. (S)-Hydroxydecanoyl-CoA + NAD+ <=> 3-Oxodecanoyl-CoA + NADH + H+ (R04743, EC 1.1.1.35). Catalysed by 3-hydroxyacyl-CoA dehydrogenase: QPJ95_04475.
Step 16: 3-Oxodecanoyl-CoA <=> Octanoyl-CoA + Acetyl-CoA. Reaction R03778. No gene is listed for this step.
Step 17: Octanoyl-CoA => trans-Oct-2-enoyl-CoA. Octanoyl-CoA + FAD <=> trans-Oct-2-enoyl-CoA + FADH2 (R03777, EC 1.3.8.7, 1.3.8.8). Catalysed by acyl-CoA dehydrogenase: QPJ95_19875, QPJ95_22115, QPJ95_22190, QPJ95_12420; long-chain-acyl-CoA dehydrogenase: QPJ95_23110.
Step 18: trans-Oct-2-enoyl-CoA <=> (S)-3-Hydroxyoctanoyl-CoA. (S)-3-Hydroxyoctanoyl-CoA <=> trans-Oct-2-enoyl-CoA + H2O (R04746, EC 4.2.1.17). Catalysed by 3-hydroxyacyl-CoA dehydrogenase / enoyl-CoA hydratase / 3-hydroxybutyryl-CoA epimerase: QPJ95_23130.
Step 19: (S)-3-Hydroxyoctanoyl-CoA <=> 3-Oxooctanoyl-CoA. (S)-3-Hydroxyoctanoyl-CoA + NAD+ <=> 3-Oxooctanoyl-CoA + NADH + H+ (R04745, EC 1.1.1.35). Catalysed by 3-hydroxyacyl-CoA dehydrogenase / enoyl-CoA hydratase / 3-hydroxybutyryl-CoA epimerase: QPJ95_23130; 3-hydroxyacyl-CoA dehydrogenase: QPJ95_04475.
Step 20: 3-Oxooctanoyl-CoA <=> Hexanoyl-CoA + Acetyl-CoA. Reaction R04747. No gene is listed for this step.
Step 21: Hexanoyl-CoA => trans-Hex-2-enoyl-CoA. Hexanoyl-CoA + FAD <=> trans-Hex-2-enoyl-CoA + FADH2 (R04751, EC 1.3.8.7, 1.3.8.8). Catalysed by acyl-CoA dehydrogenase: QPJ95_19875, QPJ95_22115, QPJ95_22190, QPJ95_12420; long-chain-acyl-CoA dehydrogenase: QPJ95_23110.
Step 22: trans-Hex-2-enoyl-CoA <=> (S)-Hydroxyhexanoyl-CoA. (S)-Hydroxyhexanoyl-CoA <=> trans-Hex-2-enoyl-CoA + H2O (R04749, EC 4.2.1.17). Catalysed by 3-hydroxyacyl-CoA dehydrogenase / enoyl-CoA hydratase / 3-hydroxybutyryl-CoA epimerase: QPJ95_23130.
Step 23: (S)-Hydroxyhexanoyl-CoA <=> 3-Oxohexanoyl-CoA. (S)-Hydroxyhexanoyl-CoA + NAD+ <=> 3-Oxohexanoyl-CoA + NADH + H+ (R04748, EC 1.1.1.35). Catalysed by 3-hydroxyacyl-CoA dehydrogenase / enoyl-CoA hydratase / 3-hydroxybutyryl-CoA epimerase: QPJ95_23130; 3-hydroxyacyl-CoA dehydrogenase: QPJ95_04475.
Step 24: 3-Oxohexanoyl-CoA <=> Butanoyl-CoA + Acetyl-CoA. Acetyl-CoA + Butanoyl-CoA <=> CoA + 3-Oxohexanoyl-CoA (R01177, EC 2.3.1.9). Catalysed by acetyl-CoA C-acetyltransferase: QPJ95_23120, QPJ95_04470, QPJ95_04825, QPJ95_07180, QPJ95_08850.
Step 25: Butanoyl-CoA => Crotonoyl-CoA. Butanoyl-CoA + FAD <=> FADH2 + Crotonoyl-CoA (R01175, EC 1.3.8.7). Catalysed by acyl-CoA dehydrogenase: QPJ95_19875, QPJ95_22115, QPJ95_22190, QPJ95_12420.
Step 26: Crotonoyl-CoA <=> (S)-3-Hydroxybutanoyl-CoA. (S)-3-Hydroxybutanoyl-CoA <=> Crotonoyl-CoA + H2O (R03026, EC 4.2.1.17). Catalysed by 3-hydroxyacyl-CoA dehydrogenase / enoyl-CoA hydratase / 3-hydroxybutyryl-CoA epimerase: QPJ95_23130.
Step 27: (S)-3-Hydroxybutanoyl-CoA <=> Acetoacetyl-CoA. (S)-3-Hydroxybutanoyl-CoA + NAD+ <=> Acetoacetyl-CoA + NADH + H+ (R01975, EC 1.1.1.35). Catalysed by 3-hydroxyacyl-CoA dehydrogenase / enoyl-CoA hydratase / 3-hydroxybutyryl-CoA epimerase: QPJ95_23130; 3-hydroxyacyl-CoA dehydrogenase: QPJ95_04475.
Step 28: Acetoacetyl-CoA <=> Acetyl-CoA. 2 Acetyl-CoA <=> CoA + Acetoacetyl-CoA (R00238, EC 2.3.1.9). Catalysed by acetyl-CoA C-acetyltransferase: QPJ95_23120, QPJ95_04470, QPJ95_04825, QPJ95_07180, QPJ95_08850.

Further reactions
* Hexadecanoic acid <=> Palmitoyl-CoA. ATP + Hexadecanoic acid + CoA <=> AMP + Palmitoyl-CoA + Diphosphate (R01280, EC 6.2.1.3). Catalysed by long-chain-fatty-acid---CoA ligase: QPJ95_03365, QPJ95_09105, QPJ95_11535, QPJ95_19295.
* (S)-3-Hydroxybutanoyl-CoA <=> (R)-3-Hydroxybutanoyl-CoA (R03276, EC 5.1.2.3). Catalysed by 3-hydroxyacyl-CoA dehydrogenase / enoyl-CoA hydratase / 3-hydroxybutyryl-CoA epimerase: QPJ95_23130.
* Glutaryl-CoA => Crotonoyl-CoA. Glutaryl-CoA + FAD <=> FADH2 + Crotonoyl-CoA + CO2 (R02487, EC 1.3.8.6). Catalysed by glutaryl-CoA dehydrogenase: QPJ95_19610.
* Primary alcohol <=> Aldehyde. Primary alcohol + NAD+ <=> Aldehyde + NADH + H+ (R00623, EC 1.1.1.1). Catalysed by S-(hydroxymethyl)glutathione dehydrogenase / alcohol dehydrogenase: QPJ95_11495.
* Aldehyde <=> Fatty acid. Aldehyde + NAD+ + H2O <=> Fatty acid + NADH + H+ (R00631, EC 1.2.1.3). Catalysed by aldehyde dehydrogenase (NAD+): QPJ95_22090, QPJ95_07105, QPJ95_08910, QPJ95_09010.
* Fatty acid => omega-Hydroxy fatty acid. Fatty acid + Oxygen + 2 Reduced rubredoxin + 2 H+ <=> omega-Hydroxy fatty acid + 2 Oxidized rubredoxin + H2O (R01347, EC 1.14.15.3). Catalysed by alkane 1-monooxygenase: QPJ95_21235, QPJ95_08650.
* Oxidized rubredoxin => Reduced rubredoxin. 2 Reduced rubredoxin + NAD+ + H+ <=> 2 Oxidized rubredoxin + NADH (R02000, EC 1.18.1.3). Catalysed by 3-phenylpropionate/trans-cinnamate dioxygenase ferredoxin reductase component: QPJ95_09465.
* Reduced rubredoxin + Alkane => Primary alcohol + Oxidized rubredoxin. Alkane + 2 Reduced rubredoxin + Oxygen + 2 H+ <=> 2 Oxidized rubredoxin + Primary alcohol + H2O (R02281, EC 1.14.15.3). Catalysed by alkane 1-monooxygenase: QPJ95_21235, QPJ95_08650.

Name of this pathway: Fatty acid degradation - Parasedimentitalea psychrophila
KEGG pathway ppso00071
Class: Metabolism > Lipid metabolism

Modules complete in this genome
* beta-Oxidation, acyl-CoA synthesis (M00086)
* beta-Oxidation (M00087)
